# Pentose and glucuronate interconversions - Sphingobium chlorophenolicum
KEGG pathway sch00040
Organism: Sphingobium chlorophenolicum (Prokaryotes > Bacteria > Alphaproteobacteria > Sphingobium)
Derived from the reference map by orthology, which does not show that the pathway is active here.
Class: Metabolism > Carbohydrate metabolism

## Reactions
- UDP-glucose <=> UDP-glucuronate. UDP-glucose + H2O + 2 NAD+ <=> UDP-glucuronate + 2 NADH + 2 H+ (R00286, EC 1.1.1.22). Catalysed by UDPglucose 6-dehydrogenase: Sphch_0389, Sphch_0982.
- Pectin => Pectate. Pectin + n H2O <=> n Methanol + Pectate (R02362, EC 3.1.1.11). Catalysed by pectinesterase: Sphch_3100.
- D-Glucose 1-phosphate => UDP-glucose. UTP + D-Glucose 1-phosphate <=> Diphosphate + UDP-glucose (R00289, EC 2.7.7.9). Catalysed by UTP--glucose-1-phosphate uridylyltransferase: Sphch_0493, Sphch_2058.
- D-Glucuronate <=> D-Fructuronate (R01482, EC 5.3.1.12). Catalysed by glucuronate isomerase: Sphch_3091.
- D-Fructuronate <=> D-Mannonate. D-Mannonate + NAD+ <=> D-Fructuronate + NADH + H+ (R02454, EC 1.1.1.57). Catalysed by fructuronate reductase: Sphch_3092.
- D-Galacturonate <=> D-Tagaturonate (R01983, EC 5.3.1.12). Catalysed by glucuronate isomerase: Sphch_3091.
- D-Altronate => 2-Dehydro-3-deoxy-D-gluconate. D-Altronate <=> 2-Dehydro-3-deoxy-D-gluconate + H2O (R01540, EC 4.2.1.7). Catalysed by altronate hydrolase: Sphch_3083.
- Pectate => 4-(4-Deoxy-alpha-D-gluc-4-enuronosyl)-D-galacturonate. Pectate <=> 4-(4-Deoxy-alpha-D-gluc-4-enuronosyl)-D-galacturonate + Pectate (R02361, EC 4.2.2.2). Catalysed by pectate lyase: Sphch_2198.
- 5-Dehydro-4-deoxy-D-glucuronate <=> (4S)-4,6-Dihydroxy-2,5-dioxohexanoate (R04383, EC 5.3.1.17). Catalysed by 4-deoxy-L-threo-5-hexosulose-uronate ketol-isomerase: Sphch_3085.
- 2-Dehydro-3-deoxy-D-gluconate <=> (4S)-4,6-Dihydroxy-2,5-dioxohexanoate. 2-Dehydro-3-deoxy-D-gluconate + NAD+ <=> (4S)-4,6-Dihydroxy-2,5-dioxohexanoate + NADH + H+ (R01542, EC 1.1.1.127). Catalysed by 2-dehydro-3-deoxy-D-gluconate 5-dehydrogenase: Sphch_3086.
- D-Ribulose 5-phosphate <=> D-Xylulose 5-phosphate (R01529, EC 5.1.3.1). Catalysed by ribulose-phosphate 3-epimerase: Sphch_2273.
